Organism: Oryza alta
Source: MapMan bin assignment (PLAZA 5.0)

Genes assigned to this bin (4):
GWHGAZTO085889 GWHGAZTO045538 GWHGAZTO031497 GWHGAZTO037021

MapMan bin: Cellular respiration > tricarboxylic acid cycle > succinate dehydrogenase complex > assembly > assembly factor (SDHAF4)
Identifier: 2.3.6.2.2
Parent bin: Cellular respiration > tricarboxylic acid cycle > succinate dehydrogenase complex > assembly
